Pathway: Nitrogen metabolism - Bradyrhizobium canariense
KEGG pathway bcan00910
Organism: Bradyrhizobium canariense (Prokaryotes > Bacteria > Alphaproteobacteria > Bradyrhizobium)
Genes are placed on KEGG's reference pathway by orthology. The organism may not use every step.
Class: Metabolism > Energy metabolism

The biological process of the nitrogen cycle is a complex interplay among different microorganisms catalyzing different reactions, where nitrogen is found in various oxidation states ranging from +5 in nitrate to -3 in ammonia. The core nitrogen cycle involves four reduction pathways and two oxidation pathways. Nitrogen fixation is the process of reducing atmospheric molecular nitrogen to ammonia, a biologically useful reduced form incorporated into amino acids and other vital compounds. The ability of fixing atmospheric nitrogen by the nitrogenase enzyme complex is present in restricted prokaryotes (diazotrophs). The other reduction pathways are assimilatory nitrate reduction and dissimilatory nitrate reduction both for conversion to ammonia, and denitrification. Denitrification is a respiration in which nitrate or nitrite is reduced as a terminal electron acceptor under low oxygen or anoxic conditions, producing gaseous nitrogen compounds (N2, NO and N2O) to the atmosphere. The two oxidation pathways are nitrification and anaerobic ammonium oxidation (anammox). Nitrification is the oxidation of ammonia (NH3) with oxygen into nitrite followed by the oxidation of nitrite into nitrate. The first step is performed by ammonia-oxidizing microorganisms (e.g., Nitrosomonas and Nitrosococcus) and the second step by nitrite-oxidizing microorganisms (e.g., Nitrobacter). Anammox is a biochemical process of oxidizing ammonium (NH4+) into dinitrogen gas (N2) using nitrite as an electron acceptor. It occurs in the anammoxosome, a membrane bound compartment inside the cytoplasm, of anammox bacteria (e.g., Planctomycetes).

Assimilatory nitrate reduction, nitrate => ammonia (module M00531, complete in this genome)
1) Nitrate <=> Nitrite. Nitrite + Acceptor + H2O <=> Nitrate + Reduced acceptor (R00798, EC 1.7.99.-). Catalysed by assimilatory nitrate reductase catalytic subunit: BcanWSM471_13420; nitrate reductase (cytochrome): napA (BcanWSM471_30680); nitrate reductase (cytochrome), electron transfer subunit: BcanWSM471_30685.
2) Nitrite => Ammonia. Ammonia + 2 H2O + 6 Oxidized ferredoxin <=> Nitrite + 6 Reduced ferredoxin + 6 H+ (R00790, EC 1.7.7.1). Catalysed by ferredoxin-nitrite reductase: BcanWSM471_20680. Alternatively: Ammonia + 3 NAD+ + 2 H2O <=> Nitrite + 3 NADH + 3 H+ (R00787, EC 1.7.1.4). Catalysed by nitrite reductase [NAD(P)H] large subunit: BcanWSM471_13415. Alternatively: Ammonia + 3 NADP+ + 2 H2O <=> Nitrite + 3 NADPH + 3 H+ (R00789, EC 1.7.1.4). Catalysed by nitrite reductase [NAD(P)H] large subunit: BcanWSM471_13415.

Denitrification, nitrate => nitrogen (module M00529, partly present)
1) Nitrate <=> Nitrite. Reaction R00798 (BcanWSM471_13420, napA, BcanWSM471_30685), as in step 1 of module M00531.
  Alternative to step 1: Nitrate => Nitrite. 2 Ferrocytochrome + Nitrate <=> 2 Ferricytochrome + Nitrite + H2O (R03071, EC 1.9.6.1). Catalysed by nitrate reductase (cytochrome): napA.
2) Nitrite => Nitric oxide. Nitric oxide + H2O + Ferricytochrome c <=> Nitrite + Ferrocytochrome c + H+ (R00783, EC 1.7.2.1). Catalysed by nitrite reductase (NO-forming): nirK (BcanWSM471_30900). Alternatively: Nitric oxide + H2O + Oxidized azurin <=> Nitrite + Reduced azurin + H+ (R00785, EC 1.7.2.1). Catalysed by nitrite reductase (NO-forming): nirK.
3) Nitric oxide => Nitrous oxide. 2 Nitric oxide + 2 Ferrocytochrome c + 2 H+ <=> Nitrous oxide + 2 Ferricytochrome c + H2O (R00294, EC 1.7.2.5). Catalysed by nitric oxide reductase subunit C: BcanWSM471_15360; nitric oxide reductase subunit B: BcanWSM471_15365.
4) Nitrous oxide => Nitrogen. Reaction R02804. No gene is listed for this step.

Further reactions
  Nitrogen => Ammonia. 16 ATP + Nitrogen + 8 Reduced ferredoxin + 8 H+ + 16 H2O <=> 16 Orthophosphate + 16 ADP + 8 Oxidized ferredoxin + 2 Ammonia + Hydrogen (R05185, EC 1.18.6.1). Catalysed by nitrogenase molybdenum-iron protein alpha chain: nifD (BcanWSM471_06710); nitrogenase iron protein NifH: nifH (BcanWSM471_06820); nitrogenase molybdenum-iron protein beta chain: nifK (BcanWSM471_06715).
  Ammonia => L-Glutamine. ATP + L-Glutamate + Ammonia <=> ADP + Orthophosphate + L-Glutamine (R00253, EC 6.3.1.2). Catalysed by glutamine synthetase: BcanWSM471_18160, glnA (BcanWSM471_22125), BcanWSM471_35465.
  L-Glutamate <=> Ammonia. L-Glutamate + NADP+ + H2O <=> 2-Oxoglutarate + Ammonia + NADPH + H+ (R00248, EC 1.4.1.13). Catalysed by glutamate synthase (NADPH) large chain: gltB (BcanWSM471_33615); glutamate synthase (NADPH) small chain: BcanWSM471_33620.
  L-Glutamine => L-Glutamate. 2 L-Glutamate + NADP+ <=> L-Glutamine + 2-Oxoglutarate + NADPH + H+ (R00114, EC 1.4.1.13). Catalysed by glutamate synthase (NADPH) large chain: gltB; glutamate synthase (NADPH) small chain: BcanWSM471_33620.
  CO2 => HCO3-. HCO3- + H+ <=> CO2 + H2O (R10092, EC 4.2.1.1). Catalysed by carbonic anhydrase: BcanWSM471_01835, BcanWSM471_21695; carbonic anhydrase: BcanWSM471_04865.
  HCO3- + Cyanate => Carbamate. Cyanate + H+ + HCO3- <=> CO2 + Carbamate (R03546, EC 4.2.1.104). Catalysed by cyanate lyase: cynS (BcanWSM471_25430).
  2-Nitropropane => Nitrite. Ethylnitronate + Oxygen + Reduced FMN <=> Acetaldehyde + Nitrite + FMN + H2O (R00025, EC 1.13.12.16). Catalysed by nitronate monooxygenase: BcanWSM471_07025, BcanWSM471_22675, BcanWSM471_22680, BcanWSM471_34225, BcanWSM471_34420, BcanWSM471_34435.
  Formamide => Ammonia + Formate. Formamide + H2O <=> Formate + Ammonia (R00524, EC 3.5.1.49). Catalysed by formamidase: BcanWSM471_35975.
  Nitrile => Ammonia. Nitrile + 2 H2O <=> Carboxylate + Ammonia (R00540, EC 3.5.5.1). Catalysed by nitrilase: BcanWSM471_22980.

Other genes on the map
  BcanWSM471_13405: MFS transporter [K02575]
  BcanWSM471_13390: ABC transporter substrate-binding protein [K15576]
  BcanWSM471_25445: ABC transporter substrate-binding protein [K15576]
  BcanWSM471_13395: ABC transporter permease [K15577]
  ntrB (BcanWSM471_25440): nitrate ABC transporter permease [K15577]
  BcanWSM471_25435: ABC transporter ATP-binding protein [K15578; EC 7.3.2.4]

Modules complete in this genome
  Assimilatory nitrate reduction, nitrate => ammonia (M00531)
  Nitrogen fixation, nitrogen => ammonia (M00175)
